Organism: Schumannella luteola. Proteins placed by automatic annotation (unreviewed entries).

Sub-pathway: L-threonine from L-aspartate
Step 1 of 5: aspartate kinase (EC 2.7.2.4). Genes: BJ979_001242 (A0A852Y6N0)
  L-aspartate + ATP = 4-phospho-L-aspartate + ADP [RHEA:23776]
Step 2 of 5: aspartate-semialdehyde dehydrogenase (EC 1.2.1.11). Genes: asd (BJ979_001245, A0A852YLJ6)
  L-aspartate 4-semialdehyde + phosphate + NADP(+) = 4-phospho-L-aspartate + NADPH + H(+) [RHEA:24284]
Step 3 of 5: homoserine dehydrogenase (EC 1.1.1.3). Genes: BJ979_002274 (A0A852YKD3)
  L-homoserine + NAD(+) = L-aspartate 4-semialdehyde + NADH + H(+) [RHEA:15757]
  L-homoserine + NADP(+) = L-aspartate 4-semialdehyde + NADPH + H(+) [RHEA:15761]
Step 4 of 5: homoserine kinase (EC 2.7.1.39). Genes: thrB (BJ979_002276, A0A852YEC0)
  L-homoserine + ATP = O-phospho-L-homoserine + ADP + H(+) [RHEA:13985]
Step 5 of 5: threonine synthase (EC 4.2.3.1). Genes: BJ979_002275 (A0A852YPI5)
  O-phospho-L-homoserine + H2O = L-threonine + phosphate [RHEA:10840]

Pathway: L-threonine biosynthesis (amino-acid biosynthesis) in Schumannella luteola.
